One subsystem of EMBL GEMs Flavobacterium antarcticum DSM 19726, a genome-scale metabolic model of Flavobacterium antarcticum DSM 19726: 4 reactions and 2 genes.
The model file names no subsystems; reactions are grouped by the subsystem or pathway that their identifiers have in BiGG, VMH, KEGG or MetaCyc, so a group may be only a fragment of its pathway.

- H2O + 2-Methylprop-2-enoyl-CoA => (S)-3-Hydroxyisobutyryl-CoA in the cytosol. 3-hydroxyacyl-CoA dehydratase (3-hydroxyisobutyryl-CoA) (mitochondria) (EC 4.2.1.17), no gene assigned.
- H2O + Trans-2-Methylbut-2-enoyl-CoA <=> (S)-3-Hydroxy-2-methylbutyryl-CoA in the cytosol. 2 Methylprop 2 enoyl CoA  2 Methylbut 2 enoyl CoA (EC 4.2.1.17), no gene assigned.
- NAD+ + (S)-3-Hydroxy-2-methylbutyryl-CoA <=> H+ + NADH + 2-Methyl-3-acetoacetyl-CoA in the cytosol. 3 hydroxyacyl CoA dehydrogenase  2 Methylacetoacetyl CoA (EC 1.1.1.35), encoded by WP_022826975.1.
- CoA + 2-Methyl-3-acetoacetyl-CoA => Acetyl-CoA + Propanoyl-CoA in the cytosol. 2-Methylacetyl-CoA thiolase (EC 2.3.1.9), encoded by WP_022826974.1.

Subsystem: Valine, leucine and isoleucine degradation